One subsystem of EMBL GEMs Pseudoalteromonas ulvae TC14, a genome-scale metabolic model of Pseudoalteromonas ulvae TC14: 6 reactions and 8 genes.
The model file names no subsystems; reactions are grouped by the subsystem or pathway that their identifiers have in BiGG, VMH, KEGG or MetaCyc, so a group may be only a fragment of its pathway.

reaction | equation | compartment | EC | gene rule | PMID
Lacaldehyde reductase (R-propane-1,2-diol forming) | H+ + D-Lactaldehyde + NADH ⇌ (R)-Propane-1,2-diol + NAD+ | cytosol | 1.1.1.77 | WP_086742140.1 | -
Methylglyoxal synthase | Dihydroxyacetone phosphate → Methylglyoxal + Phosphate | cytosol | 4.2.3.3 | WP_086742752.1 (can also be spontaneous) | -
Aldose reductase (methylglyoxal) | H+ + Methylglyoxal + NADPH → Acetol + NADP+ | cytosol | 1.1.1.- | WP_086742534.1 or WP_086745958.1 | -
L-Lactaldehyde:NADP+ 1-oxidoreductase | H+ + Methylglyoxal + NADPH → L-Lactaldehyde + NADP+ | cytosol | 1.2.1.49 | - | -
Lactoylglutathione lyase | Reduced glutathione + Methylglyoxal → (R)-S-Lactoylglutathione | cytosol | 4.4.1.5 | WP_086742962.1 or WP_086745522.1 | -
Hydroxyacylglutathione hydrolase | H2O + (R)-S-Lactoylglutathione → Reduced glutathione + H+ + D-Lactate | cytosol | 3.1.2.6 | WP_086743594.1 or WP_086745094.1 | -

Genes: WP_086742534.1, WP_086745958.1, WP_086743594.1, WP_086745094.1, WP_086742140.1, WP_086742962.1, WP_086745522.1, WP_086742752.1

Subsystem: Methylglyoxal Metabolism